MapMan bin: Lipid metabolism > lipid degradation > phospholipase activities > phospholipase A2 activities
Species: Brassica rapa
Database: MapMan bin assignment (PLAZA 5.0)
Identifier: 5.7.2.2
Parent bin: Lipid metabolism > lipid degradation > phospholipase activities
Child terms with annotated genes: Lipid metabolism > lipid degradation > phospholipase activities > phospholipase A2 activities > phospholipase A2 (sPLA2) (5); Lipid metabolism > lipid degradation > phospholipase activities > phospholipase A2 activities > phospholipase A2 (pPLA2-I) (1); Lipid metabolism > lipid degradation > phospholipase activities > phospholipase A2 activities > phospholipase A2 (pPLA2-II) (5); Lipid metabolism > lipid degradation > phospholipase activities > phospholipase A2 activities > phospholipase A2 (pPLA2-III) (7)

Lipid metabolism > lipid degradation > phospholipase activities > phospholipase A2 activities > phospholipase A2 (sPLA2) (5):
- BraA01t00807Z
- BraA09t36895Z
- BraA07t27905Z
- BraA08t33923Z
- BraA05t20719Z

Lipid metabolism > lipid degradation > phospholipase activities > phospholipase A2 activities > phospholipase A2 (pPLA2-I) (1):
BraA09t37300Z

Lipid metabolism > lipid degradation > phospholipase activities > phospholipase A2 activities > phospholipase A2 (pPLA2-II) (5):
- BraA03t11944Z
- BraA01t00178Z
- BraA01t00179Z
- BraA03t15542Z
- BraA03t15543Z

Lipid metabolism > lipid degradation > phospholipase activities > phospholipase A2 activities > phospholipase A2 (pPLA2-III) (7):
- BraA09t40249Z
- BraA01t00784Z
- BraA05t19679Z
- BraA09t40909Z
- BraA04t15740Z
- BraA03t11432Z
- BraA07t29913Z
